Pathway: Ras signaling pathway - Mastomys coucha (southern multimammate mouse)
KEGG pathway mcoc04014
Organism: Mastomys coucha (southern multimammate mouse) (Eukaryotes > Animals > Mammals > Rodents)
Derived from the reference map by orthology, which does not show that the pathway is active here.
Class: Environmental Information Processing > Signal transduction

The Ras proteins are GTPases that function as molecular switches for signaling pathways regulating cell proliferation, survival, growth, migration, differentiation or cytoskeletal dynamism. Ras proteins transduce signals from extracellular growth factors by cycling between inactive GDP-bound and active GTP-bound states. The exchange of GTP for GDP on RAS is regulated by guanine nucleotide exchange factors (GEFs) and GTPase-activating proteins (GAPs). Activated RAS (RAS-GTP) regulates multiple cellular functions through effectors including Raf, phosphatidylinositol 3-kinase (PI3K) and Ral guanine nucleotide-dissociation stimulator (RALGDS).

[Interactions and regulation (reference wiring, genes placed by orthology)]
- GDP binds Kras group (Kras, Nras, Mras, Rras, Rras2).
- Nf1 activates Kras group.
- Kras group activates Rassf1, Rassf5, Tiam1, Pik3cb group (Pik3cb, Pik3ca, Pik3cd, Pik3r2, Pik3r1, Pik3r3), Afdn, Raf1, Ralgds, Rgl1, Rgl2, Plce1, Rin1 and Ralbp1.
- Kras group inhibits Brap and Rapgef5.
- Rassf5 activates Stk4.
- Rassf1 activates Stk4 and Tiam1.
- Rassf1 binds Rassf5.
- Stk4 binds Stk4.
- Tiam1 activates Rac1/Rac2/Rac3.
- Rac1/Rac2/Rac3 activates Pak1 group (Pak1, Pak2, Pak3, Pak4, Pak5, Pak6) and Rhoa/116076329 [RHOA].
- Pik3cb group activates Rac1/Rac2/Rac3.
- Pik3cb group activates Phosphatidylinositol-3,4,5-trisphosphate.
- Phosphatidylinositol-3,4,5-trisphosphate activates Tiam1 and Akt1/Akt2/Akt3.
- Akt1/Akt2/Akt3 activates Ikbkg/Chuk/Ikbkb.
- Akt1/Akt2/Akt3 inhibits Bad and Ralgapa1/Ralgapa2/Ralgapb by phosphorylation.
- Akt1/Akt2/Akt3 inhibits Foxo4.
- Bad inhibits Bcl2l1.
- Ikbkg/Chuk/Ikbkb activates Nfkb1/Rela.
- Ralgapa1/Ralgapa2/Ralgapb inhibits Rala/Ralb.
- Rala/Ralb activates Mapk10/Mapk9/Mapk8, Exoc2, Pld2/Pld1 and Ralbp1.
- Exoc2 activates Tbk1.
- Tbk1 activates Rel.
- Ralbp1 activates Cdc42 and Rac1/Rac2/Rac3.
- Cdc42 activates Mapk10/Mapk9/Mapk8.
- Foxo4 activates Faslg.
- Rgl2 activates Rala/Ralb.
- Rgl1 activates Rala/Ralb.
- Ralgds activates Rala/Ralb.
- Raf1 activates Map2k1/Map2k2 by phosphorylation.
- Map2k1/Map2k2 activates Mapk6/Mapk1/Mapk3 by phosphorylation.
- Mapk6/Mapk1/Mapk3 activates Pla1a group (Pla1a, Pla2g3, Pla2g1b, Pla2g12b, Pla2g12a, Pla2g2e, Pla2g2c, Pla2g2f, Pla2g2d, Pla2g5, Pla2g2a, Pla2g4b, Pla2g4e, Pla2g4f, Pla2g4d, Pla2g4c, Pla2g4a, Pla2g6, 116085596 [PLA2G], 116103494 [PLA2G16]), Elk1 and Ets1/Ets2.
- Rapgef5 activates Rap1a/Rap1b/116092927 [RAP1A].
- Brap inhibits Ksr1/Ksr2.
- Plce1 activates Diacylglycerol and D-myo-Inositol 1,4,5-trisphosphate.
- Diacylglycerol activates Prkca/Prkcb/Prkcg.
- Ralbp1 activates Arf6.
- Arf6 activates Rac1.
- Rin1 activates Abl1/Abl2 and Rab5a group (Rab5a, Rab5b, Rab5c, 116102056 [RAB5C]).
- Rasa1 group (Rasa1, Rasa2, Rasa3, Syngap1, Rasal1, Rasal2, Rasal3, 116104677 [RASA4]) activates Kras group.
- Egf group (Egf, Tgfa, Fgf1, Fgf2, Fgf20, Fgf22, Fgf18, Fgf10, Fgf17, Fgf9, Fgf7, Fgf16, Fgf6, Fgf3, Fgf4, Fgf8, Fgf19, Fgf21, Fgf23, Ngf, Bdnf, Ntf3, Ntf4, Igf1, Igf2, Pdgfa, Pdgfb, Pdgfd, Pdgfc, Csf1, Kitlg, Flt3lg, Vegfb, Pgf, Vegfc, Vegfd, Hgf, Angpt1, Angpt2, Angpt4, Efna2, Efna5, Efna1, Efna3, Efna4, 116101481 [INS], 116074720 [VEGFA]) activates Egfr group (Egfr, Fgfr1, Fgfr2, Fgfr3, Fgfr4, Ngfr, Ntrk2, Insr, Igf1r, Pdgfra, Pdgfrb, Csf1r, Kit, Flt3, Flt1, Flt4, Kdr, Met, Tek, Epha2, 116093096 [NTRK1], 116094433 [NTRK1]).
- Egfr group activates Shc1 group (Shc1, Shc2, Shc3, Shc4).
- Shc1 group binds Grb2.
- Grb2 binds Gab1/Gab2 and Ptpn11.
- Grb2 activates Sos1/Sos2.
- Sos1/Sos2 activates Kras group.
- 116084142 [TRAV]/116084801 [TRAV] activates 116088313 [ZAP70].
- 116088313 [ZAP70] activates Lat.
- Lat activates Plcg1/Plcg2.
- Plcg1/Plcg2 activates Diacylglycerol.
- Diacylglycerol indirectly activates Rasgrp1 group (Rasgrp1, Rasgrp2, Rasgrp3, Rasgrp4).
- Rasgrp1 group activates Kras group.
- Htr7 activates Gnb1 group (Gnb1, Gnb2, Gnb3, Gnb4, Gnb5, Gng2, Gng3, Gng4, Gng5, Gng7, Gng8, Gng10, Gng11, Gng14, Gng12, Gng13, Gngt1, Gngt2).
- Htr7 indirectly activates 3',5'-Cyclic AMP and Calcium cation.
- 3',5'-Cyclic AMP activates Prkaca/Prkacb.
- Prkaca/Prkacb activates Rasgrf1/Rasgrf2 by phosphorylation.
- Rasgrf1/Rasgrf2 activates Kras group.
- Gnb1 group activates Rasgrf1/Rasgrf2.
- Calcium cation activates Calml4 group (Calml4, Calm1, Calm2, Calm3, 116069997 [CALM], 116081777 [CALM], 116082411 [CALM], 116102663 [CALM]).
- Calml4 group activates Rasgrf1/Rasgrf2.
- GTP binds Kras group.
- Shoc2 binds Kras group and Raf1.
- Sos1/Sos2 activates Kras/Nras and Mras.
- Mras activates Rassf5, Pik3cb group, Afdn and Rapgef5.
- Kras/Nras activates Rassf5, Tiam1, Pik3cb group, Afdn, Raf1, Brap, Ralgds, Plce1 and Rin1.
- Rasgrp1 group activates Kras/Nras.
- Rasgrf1 activates Kras/Nras, Mras and Rras.
- Rras activates Rassf5, Pik3cb group, Raf1, Ralgds, Plce1 and Ralbp1.

[Genes]
- Mapk10 (116067982): mitogen-activated protein kinase 10 isoform X1 [K04440; EC 2.7.11.24]
- Ksr2 (116068286): kinase suppressor of Ras 2 isoform X1 [K18529; EC 2.7.11.1]
- Rasal1 (116068325): rasGAP-activating-like protein 1 isoform X1 [K17632]
- Ptpn11 (116068338): tyrosine-protein phosphatase non-receptor type 11 isoform X1 [K07293; EC 3.1.3.48]
- Gnb2 (116068597): guanine nucleotide-binding protein G(I)/G(S)/G(T) subunit beta-2 [K04537]
- Pdgfa (116068639): platelet-derived growth factor subunit A isoform X1 [K04359]
- Rac1 (116068714): ras-related C3 botulinum toxin substrate 1 [K04392]
- Flt3 (116068778): receptor-type tyrosine-protein kinase FLT3 isoform X1 [K05092; EC 2.7.10.1]
- Flt1 (116068780): vascular endothelial growth factor receptor 1 isoform X1 [K05096; EC 2.7.10.1]
- Insr (116068825): insulin receptor isoform X1 [K04527; EC 2.7.10.1]
- Rel (116068901): proto-oncogene c-Rel isoform X1 [K09254]
- Rasa3 (116068941): ras GTPase-activating protein 3 isoform X1 [K12380]
- Angpt2 (116068986): angiopoietin-2 isoform X1 [K05466]
- Ikbkb (116069014): inhibitor of nuclear factor kappa-B kinase subunit beta [K07209; EC 2.7.11.10]
- Fgfr1 (116069056): fibroblast growth factor receptor 1 isoform X1 [K04362; EC 2.7.10.1]
- Vegfc (116069284): vascular endothelial growth factor C [K05449]
- Pik3r2 (116069491): phosphatidylinositol 3-kinase regulatory subunit beta [K02649]
- Gab1 (116069645): GRB2-associated-binding protein 1 isoform X1 [K09593]
- Prkaca (116069698): cAMP-dependent protein kinase catalytic subunit alpha isoform X1 [K04345; EC 2.7.11.11]
- Gng14 (116069754): putative guanine nucleotide-binding protein G(I)/G(S)/G(O) subunit gamma-14 [K04347]
- Fgfr3 (116069961): fibroblast growth factor receptor 3 isoform X1 [K05094; EC 2.7.10.1]
- 116069997: calmodulin-like [K02183]
- Plcg2 (116070251): 1-phosphatidylinositol 4,5-bisphosphate phosphodiesterase gamma-2 isoform X1 [K05859; EC 3.1.4.11]
- Pla2g3 (116070520): group 3 secretory phospholipase A2 isoform X1 [K01047; EC 3.1.1.4]
- Faslg (116070785): tumor necrosis factor ligand superfamily member 6 [K04389]
- Pla2g1b (116070835): phospholipase A2 isoform X1 [K01047; EC 3.1.1.4]
- Pdgfra (116071260): platelet-derived growth factor receptor alpha isoform X1 [K04363; EC 2.7.10.1]
- Kit (116071281): mast/stem cell growth factor receptor Kit isoform X1 [K05091; EC 2.7.10.1]
- Kdr (116071284): vascular endothelial growth factor receptor 2 [K05098; EC 2.7.10.1]
- Fgf20 (116071359): fibroblast growth factor 20 [K04358]
- Egfr (116071392): epidermal growth factor receptor [K04361; EC 2.7.10.1]
- Rassf1 (116072255): ras association domain-containing protein 1 isoform X1 [K09850]
- Mras (116072312): ras-related protein M-Ras [K07831]
- Pdgfd (116072446): platelet-derived growth factor D isoform X1 [K05450]
- Rasgrf1 (116072459): ras-specific guanine nucleotide-releasing factor 1 [K04349]
- Gnb5 (116073026): guanine nucleotide-binding protein subunit beta-5 [K04539]
- Calml4 (116073523): calmodulin-like protein 4 isoform X1 [K02183]
- Mapk6 (116073648): mitogen-activated protein kinase 6 [K04371; EC 2.7.11.24]
- Map2k1 (116073764): dual specificity mitogen-activated protein kinase kinase 1 [K04368; EC 2.7.12.2]
- Ets1 (116073851): protein C-ets-1 isoform X1 [K02678]
- Rasa2 (116073884): ras GTPase-activating protein 2 isoform X1 [K08053]
- Pik3cb (116073929): phosphatidylinositol 4,5-bisphosphate 3-kinase catalytic subunit beta isoform isoform X1 [K00922; EC 2.7.1.153]
- Rhoa (116073981): transforming protein RhoA [K04513]
- Elk1 (116073994): ETS domain-containing protein Elk-1 [K04375]
- Rab5a (116074344): ras-related protein Rab-5A [K07887]
- Pla2g12b (116074363): group XIIB secretory phospholipase A2-like protein isoform X1 [K01047; EC 3.1.1.4]
- 116074720: vascular endothelial growth factor A [K05448]
- Rgl2 (116074979): ral guanine nucleotide dissociation stimulator-like 2 [K17636]
- Syngap1 (116075470): ras/Rap GTPase-activating protein SynGAP isoform X1 [K17631]
- Rac2 (116075508): ras-related C3 botulinum toxin substrate 2 isoform X1 [K07860]
- Rap1b (116075736): ras-related protein Rap-1b [K07836]
- Pla2g6 (116075844): 85/88 kDa calcium-independent phospholipase A2 isoform X1 [K16343; EC 3.1.1.4]
- Map2k2 (116076013): dual specificity mitogen-activated protein kinase kinase 2 isoform X1 [K04369; EC 2.7.12.2]
- Rab5b (116076052): ras-related protein Rab-5B [K07888]
- Fgf22 (116076064): fibroblast growth factor 22 isoform X1 [K04358]
- Pdgfb (116076069): platelet-derived growth factor subunit B isoform X1 [K17386]
- Rasal3 (116076225): RAS protein activator like-3 isoform X1 [K17634]
- Shc2 (116076241): SHC-transforming protein 2 isoform X1 [K17447]
- Gng7 (116076327): guanine nucleotide-binding protein G(I)/G(S)/G(O) subunit gamma-7 [K04543]
- 116076329: LOW QUALITY PROTEIN: transforming protein RhoA-like [K04513]
- Efna2 (116076345): ephrin-A2 [K05462]
- Igf1 (116076407): insulin-like growth factor I isoform X1 [K05459]
- Kitlg (116076467): kit ligand isoform X1 [K05461]
- Tbk1 (116076589): serine/threonine-protein kinase TBK1 [K05410; EC 2.7.11.10]
- Grb2 (116076719): growth factor receptor-bound protein 2 [K04364]
- Mapk9 (116076765): mitogen-activated protein kinase 9 isoform X1 [K04440; EC 2.7.11.24]
- Prkca (116076783): protein kinase C alpha type isoform X1 [K02677; EC 2.7.11.13]
- Rac3 (116077969): ras-related C3 botulinum toxin substrate 3 isoform X1 [K07861]
- Gngt2 (116078231): guanine nucleotide-binding protein G(I)/G(S)/G(O) subunit gamma-T2 [K04549]
- Afdn (116078310): afadin isoform X1 [K05702]
- Ngfr (116078356): tumor necrosis factor receptor superfamily member 16 [K02583]
- Gng13 (116078416): guanine nucleotide-binding protein G(I)/G(S)/G(O) subunit gamma-13 [K04547]
- Fgf18 (116078435): fibroblast growth factor 18 [K04358]
- Rab5c (116078733): ras-related protein Rab-5C [K07889]
- Flt4 (116078943): vascular endothelial growth factor receptor 3 isoform X1 [K05097; EC 2.7.10.1]
- Ksr1 (116079024): kinase suppressor of Ras 1 isoform X1 [K14958]
- Pld2 (116079039): phospholipase D2 isoform X1 [K01115; EC 3.1.4.4]
- Nf1 (116079194): neurofibromin isoform X1 [K08052]
- Rasgrp3 (116079748): ras guanyl-releasing protein 3 isoform X1 [K12362]
- Akt1 (116079779): RAC-alpha serine/threonine-protein kinase [K04456; EC 2.7.11.1]
- Calm1 (116079808): calmodulin-1 [K02183]
- Pgf (116079820): placenta growth factor [K16859]
- Ralgapa1 (116079876): ral GTPase-activating protein subunit alpha-1 isoform X1 [K25768]
- Calm2 (116079993): calmodulin-2 [K02183]
- Arf6 (116080270): ADP-ribosylation factor 6 [K07941]
- Rapgef5 (116080810): rap guanine nucleotide exchange factor 5 isoform X1 [K08019]
- Sos1 (116080813): son of sevenless homolog 1 [K03099]
- Sos2 (116080934): son of sevenless homolog 2 isoform X1 [K03099]
- Rala (116081427): ras-related protein Ral-A [K07834]
- Shc3 (116081462): SHC-transforming protein 3 [K17448]
- 116081777: calmodulin-like protein 3 [K02183]
- Fgfr4 (116082061): fibroblast growth factor receptor 4 isoform X1 [K05095; EC 2.7.10.1]
- Ntrk2 (116082168): BDNF/NT-3 growth factors receptor isoform X1 [K04360; EC 2.7.10.1]
- Gng4 (116082206): guanine nucleotide-binding protein G(I)/G(S)/G(O) subunit gamma-4 [K04541]
- Exoc2 (116082215): exocyst complex component 2 [K17637]
- 116082411: calmodulin-4 [K02183]
- Angpt1 (116082804): angiopoietin-1 isoform X1 [K05465]
- Rasgrf2 (116083194): ras-specific guanine nucleotide-releasing factor 2 isoform X1 [K12326]
- Fgf10 (116083356): fibroblast growth factor 10 [K04358]
- Rasa1 (116083408): ras GTPase-activating protein 1 isoform X1 [K04352]
- Pik3r1 (116083721): phosphatidylinositol 3-kinase regulatory subunit alpha isoform X1 [K02649]
- 116084142: T cell receptor alpha chain V region [K10784]
- Fgf17 (116084437): fibroblast growth factor 17 isoform X1 [K04358]
- Fgf9 (116084719): fibroblast growth factor 9 [K04358]
- 116084801: T cell receptor alpha chain V region [K10784]
- Grin2a (116084963): glutamate receptor ionotropic, NMDA 2A [K05209]
- Mapk8 (116085336): mitogen-activated protein kinase 8 isoform X1 [K04440; EC 2.7.11.24]
- Gng2 (116085348): guanine nucleotide-binding protein G(I)/G(S)/G(O) subunit gamma-2 [K07826]
- 116085596: group 10 secretory phospholipase A2 [K01047; EC 3.1.1.4]
- Mapk1 (116085641): mitogen-activated protein kinase 1 [K04371; EC 2.7.11.24]
- Pak2 (116085808): serine/threonine-protein kinase PAK 2 [K04410; EC 2.7.11.1]
- Pla1a (116085898): phospholipase A1 member A isoform X1 [K13618; EC 3.1.1.111]
- Tiam1 (116086106): T-lymphoma invasion and metastasis-inducing protein 1 isoform X1 [K05731]
- Ets2 (116086178): protein C-ets-2 [K21932]
- Ikbkg (116086280): NF-kappa-B essential modulator isoform X1 [K07210]
- Fgf1 (116087087): fibroblast growth factor 1 isoform X1 [K18496]
- Foxo4 (116087162): forkhead box protein O4 [K12358]
- Pdgfrb (116087226): platelet-derived growth factor receptor beta isoform X1 [K05089; EC 2.7.10.1]
- Csf1r (116087228): macrophage colony-stimulating factor 1 receptor [K05090; EC 2.7.10.1]
- 116088313: tyrosine-protein kinase ZAP-70 [K07360; EC 2.7.10.2]
- Efna5 (116088835): ephrin-A5 isoform X1 [K05462]
- Ralbp1 (116088854): ralA-binding protein 1 [K08773]
- Pak3 (116089228): serine/threonine-protein kinase PAK 3 isoform X1 [K05733; EC 2.7.11.1]
- Grin1 (116089804): glutamate receptor ionotropic, NMDA 1 isoform X1 [K05208]
- Ralgds (116089898): ral guanine nucleotide dissociation stimulator isoform X1 [K08732]
- Abl1 (116089976): tyrosine-protein kinase ABL1 isoform X1 [K06619; EC 2.7.10.2]
- Vegfd (116090438): vascular endothelial growth factor D isoform X1 [K05449]
- Bdnf (116090620): brain-derived neurotrophic factor isoform X1 [K04355]
- Rasgrp1 (116090682): RAS guanyl-releasing protein 1 isoform X1 [K04350]
- Pak6 (116090694): serine/threonine-protein kinase PAK 6 [K05735; EC 2.7.11.1]
- Pla2g4b (116090743): cytosolic phospholipase A2 beta isoform X1 [K16342; EC 3.1.1.4]
- Pla2g4e (116090754): cytosolic phospholipase A2 epsilon isoform X1 [K16342; EC 3.1.1.4]
- Pla2g4f (116090758): cytosolic phospholipase A2 zeta isoform X1 [K16342; EC 3.1.1.4]
- Pla2g4d (116090760): cytosolic phospholipase A2 delta [K16342; EC 3.1.1.4]
- Shc4 (116090849): SHC-transforming protein 4 [K17449]
- Fgf7 (116090856): fibroblast growth factor 7 [K04358]
- Pak5 (116091004): serine/threonine-protein kinase PAK 5 [K05736; EC 2.7.11.1]
- Ralgapa2 (116091084): ral GTPase-activating protein subunit alpha-2 isoform X1 [K25768]
- Angpt4 (116091151): angiopoietin-4 [K05467]
- Bcl2l1 (116091179): bcl-2-like protein 1 [K04570]
- Ralgapb (116091307): ral GTPase-activating protein subunit beta isoform X1 [K25769]
- Plcg1 (116091317): 1-phosphatidylinositol 4,5-bisphosphate phosphodiesterase gamma-1 isoform X1 [K01116; EC 3.1.4.11]
- Stk4 (116091355): serine/threonine-protein kinase 4 isoform X1 [K04411]
- 116092927: Ras-related protein Rap-1A [K04353]
- Pdgfc (116093026): platelet-derived growth factor C [K05450]
- 116093096: high affinity nerve growth factor receptor [K03176; EC 2.7.10.1]
- Efna1 (116093165): ephrin-A1 isoform X1 [K05462]
- Efna3 (116093166): ephrin-A3 isoform X1 [K05462]
- Efna4 (116093175): ephrin-A4 [K05462]
- Shc1 (116093178): SHC-transforming protein 1 isoform X1 [K06279]
- Ngf (116093520): beta-nerve growth factor isoform X1 [K02582]
- Nras (116093530): GTPase NRas [K07828]
- Rap1a (116093571): ras-related protein Rap-1A isoform X1 [K04353]
- Csf1 (116093601): macrophage colony-stimulating factor 1 isoform X1 [K05453]
- Egf (116093773): pro-epidermal growth factor [K04357]
- Pla2g12a (116093782): group XIIA secretory phospholipase A2 isoform X1 [K01047; EC 3.1.1.4]
- Nfkb1 (116093825): nuclear factor NF-kappa-B p105 subunit isoform X1 [K02580]
- Gng5 (116093923): guanine nucleotide-binding protein G(I)/G(S)/G(O) subunit gamma-5 [K04542]
- Prkacb (116093928): cAMP-dependent protein kinase catalytic subunit beta isoform X1 [K04345; EC 2.7.11.11]
- Fgf16 (116093940): fibroblast growth factor 16 [K04358]
- 116094433: high affinity nerve growth factor receptor-like [K03176; EC 2.7.10.1]
- Pld1 (116095022): phospholipase D1 isoform X1 [K01115; EC 3.1.4.4]
- Pik3ca (116095058): phosphatidylinositol 4,5-bisphosphate 3-kinase catalytic subunit alpha isoform isoform X1 [K00922; EC 2.7.1.153]
- Gnb4 (116095064): guanine nucleotide-binding protein subunit beta-4 [K04538]
- Fgf2 (116095116): fibroblast growth factor 2 isoform X1 [K18497]
- Pla2g2e (116095624): group IIE secretory phospholipase A2 [K01047; EC 3.1.1.4]
- Gng10 (116096080): guanine nucleotide-binding protein G(I)/G(S)/G(O) subunit gamma-10 [K04545]
- Tek (116096241): angiopoietin-1 receptor isoform X1 [K05121; EC 2.7.10.1]
- Pik3r3 (116096465): phosphatidylinositol 3-kinase regulatory subunit gamma isoform X1 [K02649]
- Cdc42 (116096877): cell division control protein 42 homolog isoform X1 [K04393]
- Pla2g2c (116096907): putative inactive group IIC secretory phospholipase A2 [K01047; EC 3.1.1.4]
- Pla2g2f (116096908): group IIF secretory phospholipase A2 [K01047; EC 3.1.1.4]
- Pla2g2d (116096909): group IID secretory phospholipase A2 isoform X1 [K01047; EC 3.1.1.4]
- Pla2g5 (116096911): calcium-dependent phospholipase A2 isoform X1 [K01047; EC 3.1.1.4]
- Pla2g2a (116096913): phospholipase A2, membrane associated [K01047; EC 3.1.1.4]
- Epha2 (116096958): ephrin type-A receptor 2 [K05103; EC 2.7.10.1]
- Pik3cd (116097037): phosphatidylinositol 4,5-bisphosphate 3-kinase catalytic subunit delta isoform isoform X1 [K00922; EC 2.7.1.153]
- Gnb1 (116097142): guanine nucleotide-binding protein G(I)/G(S)/G(T) subunit beta-1 [K04536]
- Hgf (116097489): hepatocyte growth factor isoform X1 [K05460]
- Ralb (116097777): ras-related protein Ral-B [K07835]
- Gngt1 (116097985): guanine nucleotide-binding protein G(T) subunit gamma-T1 [K04548]
- Fgf6 (116098343): fibroblast growth factor 6 [K04358]
- Fgf23 (116098344): fibroblast growth factor 23 [K22428]
- Gng11 (116098540): guanine nucleotide-binding protein G(I)/G(S)/G(O) subunit gamma-11 [K04546]
- Met (116098601): hepatocyte growth factor receptor isoform X1 [K05099; EC 2.7.10.1]
- Rassf5 (116098819): ras association domain-containing protein 5 isoform X1 [K08015]
- Gng12 (116099017): guanine nucleotide-binding protein G(I)/G(S)/G(O) subunit gamma-12 [K04347]
- Tgfa (116099176): protransforming growth factor alpha isoform X1 [K08774]
- Raf1 (116099433): RAF proto-oncogene serine/threonine-protein kinase isoform X1 [K04366; EC 2.7.11.1]
- Gnb3 (116099581): guanine nucleotide-binding protein G(I)/G(S)/G(T) subunit beta-3 isoform X1 [K07825]
- Ntf3 (116099618): neurotrophin-3 isoform X1 [K04356]
- Grin2b (116099710): glutamate receptor ionotropic, NMDA 2B [K05210]
- Kras (116099791): GTPase KRas isoform X1 [K07827]
- Pla2g4c (116100272): cytosolic phospholipase A2 gamma [K16342; EC 3.1.1.4]
- Fgf21 (116100498): fibroblast growth factor 21 [K22429]
- Pla2g4a (116100719): cytosolic phospholipase A2 [K16342; EC 3.1.1.4]
- Lat (116100904): linker for activation of T-cells family member 1 isoform X1 [K07362]
- Fgf3 (116100989): fibroblast growth factor 3 [K04358]
- Fgf4 (116100990): fibroblast growth factor 4 [K04358]
- Fgf19 (116100991): fibroblast growth factor 19 [K22603]
- Rgl1 (116100998): ral guanine nucleotide dissociation stimulator-like 1 isoform X1 [K17635]
- Fgf8 (116101280): fibroblast growth factor 8 isoform X1 [K04358]
- 116101481: insulin [K04526]
- Prkcg (116101512): protein kinase C gamma type isoform X1 [K19663; EC 2.7.11.13]
- Calm3 (116101711): calmodulin-3 [K02183]
- Gng8 (116101712): guanine nucleotide-binding protein G(I)/G(S)/G(O) subunit gamma-8 [K04544]
- Abl2 (116101837): tyrosine-protein kinase ABL2 isoform X1 [K08887; EC 2.7.10.2]
- Akt2 (116101889): RAC-beta serine/threonine-protein kinase [K04456; EC 2.7.11.1]
- Pak4 (116101918): serine/threonine-protein kinase PAK 4 isoform X1 [K05734; EC 2.7.11.1]
- Rasgrp4 (116101938): RAS guanyl-releasing protein 4 isoform X1 [K12363]
- Rasal2 (116101976): ras GTPase-activating protein nGAP isoform X1 [K17633]
- 116102056: LOW QUALITY PROTEIN: ras-related protein Rab-5C-like [K07889]
- Rras (116102164): ras-related protein R-Ras isoform X1 [K07829]
- Flt3lg (116102173): fms-related tyrosine kinase 3 ligand isoform X1 [K05454]
- Ntf4 (116102198): neurotrophin-4 [K12457]
- Igf1r (116102373): insulin-like growth factor 1 receptor isoform X1 [K05087; EC 2.7.10.1]
- Gab2 (116102583): GRB2-associated-binding protein 2 isoform X1 [K08091]
- Pak1 (116102599): serine/threonine-protein kinase PAK 1 [K04409; EC 2.7.11.1]
- 116102663: calmodulin-like [K02183]
- Rras2 (116102825): ras-related protein R-Ras2 isoform X1 [K07830]
- Prkcb (116102917): protein kinase C beta type isoform X1 [K19662; EC 2.7.11.13]
- Mapk3 (116102969): mitogen-activated protein kinase 3 [K04371; EC 2.7.11.24]
- Fgfr2 (116103077): fibroblast growth factor receptor 2 isoform X1 [K05093; EC 2.7.10.1]
- Igf2 (116103249): insulin-like growth factor II isoform X1 [K13769]
- Rin1 (116103360): ras and Rab interactor 1 isoform X1 [K17638]
- Rela (116103403): transcription factor p65 isoform X1 [K04735]
- Rasgrp2 (116103453): RAS guanyl-releasing protein 2 isoform X1 [K12361]
- Bad (116103467): bcl2-associated agonist of cell death isoform X1 [K02158]
- Vegfb (116103472): vascular endothelial growth factor B isoform X1 [K16858]
- 116103494: phospholipase A and acyltransferase 3 isoform X1 [K16817; EC 3.1.1.32, 3.1.1.4]
- Gng3 (116103521): guanine nucleotide-binding protein G(I)/G(S)/G(O) subunit gamma-3 [K04540]
- Htr7 (116103776): 5-hydroxytryptamine receptor 7 isoform X1 [K04163]
- Plce1 (116103808): 1-phosphatidylinositol 4,5-bisphosphate phosphodiesterase epsilon-1 isoform X1 [K05860; EC 3.1.4.11]
- Chuk (116103881): inhibitor of nuclear factor kappa-B kinase subunit alpha isoform X1 [K04467; EC 2.7.11.10]
- Shoc2 (116104003): leucine-rich repeat protein SHOC-2 isoform X1 [K19613]
- Akt3 (116104026): RAC-gamma serine/threonine-protein kinase isoform X1 [K04456; EC 2.7.11.1]
- Brap (116104636): BRCA1-associated protein [K10632; EC 2.3.2.27]
- 116104677: Ras GTPase-activating protein 4 [K17630]

[Compounds on the reference map, across all species]
GDP; GTP; Calcium cation; Diacylglycerol; 3',5'-Cyclic AMP; D-myo-Inositol 1,4,5-trisphosphate; Phosphatidylinositol-3,4,5-trisphosphate

[Related pathways]
- MAPK signaling pathway; Rap1 signaling pathway; Calcium signaling pathway; Endocytosis; PI3K-Akt signaling pathway; T cell receptor signaling pathway; Long-term potentiation; Regulation of actin cytoskeleton
